Organism: Xanthomonas hortorum pv. vitians. Proteins placed by automatic annotation (unreviewed entries).

Member: preQ1 synthase (EC 1.7.1.13). Genes: queF (CFBP498_12220, A0A6V7CCQ1)
  7-aminomethyl-7-carbaguanine + 2 NADP(+) = 7-cyano-7-carbaguanine + 2 NADPH + 3 H(+) [RHEA:13409]
Member: tRNA-guanosine(34) preQ1 transglycosylase (EC 2.4.2.29). Genes: tgt (CFBP498_27360, A0A6V7DTV5)
  7-aminomethyl-7-carbaguanine + guanosine(34) in tRNA = 7-aminomethyl-7-carbaguanosine(34) in tRNA + guanine [RHEA:24104]
Member: S-adenosylmethionine:tRNA ribosyltransferase-isomerase (EC 2.4.99.17). Genes: queA (CFBP498_27350, A0A6V7DTU2)
  7-aminomethyl-7-carbaguanosine(34) in tRNA + S-adenosyl-L-methionine = epoxyqueuosine(34) in tRNA + adenine + L-methionine + 2 H(+) [RHEA:32155]
Member: epoxyqueuosine reductase (EC 1.17.99.6). Genes: queH (CFBP498_03640, A0A6V7BJ94), queG (CFBP498_28390, A0A6V7DWS0)
  epoxyqueuosine(34) in tRNA + AH2 = queuosine(34) in tRNA + A + H2O [RHEA:32159]

Pathway: tRNA-queuosine biosynthesis (trna modification) in Xanthomonas hortorum pv. vitians.
